AMP biosynthesis via de novo pathway in Corynebacterium diphtheriae NCTC 13129

Class: Purine metabolism. Proteins placed by automatic annotation (unreviewed entries).

Sub-pathway: AMP from IMP
Step 2 of 2: adenylosuccinate lyase (EC 4.3.2.2). Genes: purB (DIP1928, Q6NFG3)
  (2S)-2-[5-amino-1-(5-phospho-beta-D-ribosyl)imidazole-4-carboxamido]succinate = 5-amino-1-(5-phospho-beta-D-ribosyl)imidazole-4-carboxamide + fumarate [RHEA:23920]
  N(6)-(1,2-dicarboxyethyl)-AMP = fumarate + AMP [RHEA:16853]
